Xylose degradation

Organism: Quercus lobata
Source: Plant Reactome R-QLO-1119451

Inferred computationally, by protein orthology, from the curated rice pathway; names of forms and residue numbers follow that pathway's proteins.

Parent pathway: Carbohydrate metabolism

Steps in order:

Reaction 1: Xylose isomerase
Equation: D-xylose → D-xylulose
Compartment: cytosol
Catalyst: LOC115977382, xylose isomerase activity (EC 5.3.1.5)
Where:
  D-xylose = aldehydo-D-xylose
Next: step 2

Reaction 2: Xylulokinase
Equation: ATP + D-xylulose → ADP + D-xylulose 5-phosphate + H+
Compartment: cytosol
Catalyst: XK-2, D-xylulokinase activity (EC 2.7.1.17)

Genes (2): LOC115977382, XK-2